Redox homeostasis > glutathione-based redox regulation > glutathione biosynthesis
Cucumis sativus L., MapMan bin assignment (PLAZA 5.0)

Identifier: 10.3.1
Parent bin: Redox homeostasis > glutathione-based redox regulation
Child terms with annotated genes: Redox homeostasis > glutathione-based redox regulation > glutathione biosynthesis > gamma-glutamyl:cysteine ligase (1); Redox homeostasis > glutathione-based redox regulation > glutathione biosynthesis > glutathione synthetase (GS) (1)

Redox homeostasis > glutathione-based redox regulation > glutathione biosynthesis > gamma-glutamyl:cysteine ligase (1):
CsaV3_5G002830

Redox homeostasis > glutathione-based redox regulation > glutathione biosynthesis > glutathione synthetase (GS) (1):
- CsaV3_1G039210
